Pathway: Styrene degradation - Sulfobacillus thermotolerans
KEGG pathway sthr00643
Organism: Sulfobacillus thermotolerans (Prokaryotes > Bacteria > Clostridia > Sulfobacillus)
Projected from a reference pathway through KEGG orthologs, so not all of it need apply to this organism.
Class: Metabolism > Xenobiotics biodegradation and metabolism

## Reactions
- Acrylamide => Acrylic acid. Acrylic acid + Ammonia <=> Acrylamide + H2O (R05551, EC 3.5.1.4). Catalysed by amidase: BXT84_04710, BXT84_10625.
- 2-Phenylacetamide => Phenylacetic acid. 2-Phenylacetamide + H2O <=> Phenylacetic acid + Ammonia (R02540, EC 3.5.1.4). Catalysed by amidase: BXT84_04710, BXT84_10625.
